A KEGG organism pathway
Organism: Candidatus Hepatoplasma crinochetorum (Prokaryotes > Bacteria > Mycoplasmatota > Hepatoplasma)
Genes are placed on KEGG's reference pathway by orthology. The organism may not use every step.

[Reaction sequence 1]
1) Acetyl-CoA <=> Acetyl phosphate. Acetyl-CoA + Orthophosphate <=> CoA + Acetyl phosphate (R00230, EC 2.3.1.8). Catalysed by phosphate acetyltransferase: pta (X271_00360).
2) Acetyl phosphate <=> Acetate. ATP + Acetate <=> ADP + Acetyl phosphate (R00315, EC 2.7.2.1). Catalysed by acetate kinase: ackA (X271_00361).

The pathway described above: Taurine and hypotaurine metabolism - Candidatus Hepatoplasma crinochetorum
KEGG pathway hcr00430
Class: Metabolism > Metabolism of other amino acids

[Modules complete in this genome]
Phosphate acetyltransferase-acetate kinase pathway, acetyl-CoA => acetate (M00579)
